Mismatch repair - Pyrofollis japonicus
KEGG pathway pare03430
Organism: Pyrofollis japonicus (Prokaryotes > Archaea > Thermoproteota > Pyrofollis)
Projected from a reference pathway through KEGG orthologs, so not all of it need apply to this organism.
Class: Genetic Information Processing > Replication and repair

DNA mismatch repair (MMR) is a highly conserved biological pathway that plays a key role in maintaining genomic stability. MMR corrects DNA mismatches generated during DNA replication, thereby preventing mutations from becoming permanent in dividing cells. MMR also suppresses homologous recombination and was recently shown to play a role in DNA damage signaling. Defects in MMR are associated with genome-wide instability, predisposition to certain types of cancer including HNPCC, resistance to certain chemotherapeutic agents, and abnormalities in meiosis and sterility in mammalian systems. The Escherichia coli MMR pathway has been extensively studied and is well characterized. In E. coli, the mismatch-activated MutS-MutL-ATP complex licenses MutH to incise the nearest unmethylated GATC sequence. UvrD and an exonuclease generate a gap. This gap is filled by pol III and DNA ligase. The GATC sites are then methylated by Dam. Several human MMR proteins have been identified based on their homology to E. coli MMR proteins. These include human homologs of MutS and MutL. Although E. coli MutS and MutL proteins are homodimers, human MutS and MutL homologs are heterodimers. The role of hemimethylated dGATC sites as a signal for strand discrimination is not conserved from E. coli to human. Human MMR is presumed to be nick-directed in vivo, and is thought to discriminate daughter and template strands using a strand-specific nick.

## Genes
  PYJP_12960: hypothetical protein [K02342; EC 2.7.7.7]
  PYJP_09030: hypothetical protein [K04802]
  PYJP_14630: DNA polymerase sliding clamp [K04802]
  pcn (PYJP_15140): proliferating cell nuclear antigen (pcna) [K04802]
  PYJP_19950: ATP-dependent DNA ligase [K10747; EC 6.5.1.1, 6.5.1.6, 6.5.1.7]
